# Glycerolipid metabolism - Lactiplantibacillus paraplantarum
KEGG pathway lpx00561
Organism: Lactiplantibacillus paraplantarum (Prokaryotes > Bacteria > Bacilli > Lactiplantibacillus)
Derived from the reference map by orthology, which does not show that the pathway is active here.
Class: Metabolism > Lipid metabolism

Reactions:
1-Acyl-sn-glycerol 3-phosphate => Phosphatidate. Phosphatidate + CoA <=> 1-Acyl-sn-glycerol 3-phosphate + Acyl-CoA (R02241, EC 2.3.1.51). Catalysed by 1-acyl-sn-glycerol-3-phosphate acyltransferase: ASU28_08925.
Glycerol => sn-Glycerol 3-phosphate. ATP + Glycerol <=> ADP + sn-Glycerol 3-phosphate (R00847, EC 2.7.1.30). Catalysed by glycerol kinase: glpK (ASU28_01920), glpK (ASU28_04780).
Acyl phosphate + sn-Glycerol 3-phosphate => 1-Acyl-sn-glycerol 3-phosphate. Acyl phosphate + sn-Glycerol 3-phosphate <=> 1-Acyl-sn-glycerol 3-phosphate + Orthophosphate (R12241, EC 2.3.1.275). Catalysed by acyl phosphate:glycerol-3-phosphate acyltransferase: ASU28_07635.
1,2-Diacyl-sn-glycerol => Phosphatidate. ATP + 1,2-Diacyl-sn-glycerol <=> ADP + Phosphatidate (R02240, EC 2.7.1.107). Catalysed by diacylglycerol kinase (ATP): ASU28_00565.
1,2-Diacyl-sn-glycerol => 3-D-Glucosyl-1,2-diacylglycerol. UDP-glucose + 1,2-Diacyl-sn-glycerol <=> UDP + 3-D-Glucosyl-1,2-diacylglycerol (R02689, EC 2.4.1.336). Catalysed by 1,2-diacylglycerol 3-beta-glucosyltransferase: ASU28_07585.
Diglucosyldiacylglycerol => Glycerophosphoglycoglycerolipid. Phosphatidylglycerol + Diglucosyldiacylglycerol <=> 1,2-Diacyl-sn-glycerol + Glycerophosphoglycoglycerolipid (R05081, EC 2.7.8.20). Catalysed by lipoteichoic acid synthase: ASU28_05065, ASU28_10965.
Digalactosyl-diacylglycerol => 1,2-Diacyl-3-beta-D-galactosyl-sn-glycerol. Digalactosyl-diacylglycerol + H2O <=> 1,2-Diacyl-3-beta-D-galactosyl-sn-glycerol + D-Galactose (R04470, EC 3.2.1.22). Catalysed by alpha-galactosidase: ASU28_13865, ASU28_13950.
1,2-Diacyl-sn-glycerol => 1,2-Diacyl-3-alpha-D-glucosyl-sn-glycerol. UDP-glucose + 1,2-Diacyl-sn-glycerol <=> UDP + 1,2-Diacyl-3-alpha-D-glucosyl-sn-glycerol (R10850, EC 2.4.1.337). Catalysed by 1,2-diacylglycerol 3-alpha-glucosyltransferase: ASU28_05035.
alpha-Kojibiosyldiacylglycerol => Glycerophosphoglycoglycerolipid. Phosphatidylglycerol + alpha-Kojibiosyldiacylglycerol <=> 1,2-Diacyl-sn-glycerol + Glycerophosphoglycoglycerolipid (R10849, EC 2.7.8.20). Catalysed by lipoteichoic acid synthase: ASU28_05065, ASU28_10965.
Glycerone => Glycerone phosphate. Phosphoenolpyruvate + Glycerone <=> Pyruvate + Glycerone phosphate (R01012, EC 2.7.1.121). Catalysed by phosphoenolpyruvate---glycerone phosphotransferase subunit DhaK: ASU28_03500; phosphoenolpyruvate---glycerone phosphotransferase subunit DhaL: ASU28_03505; phosphoenolpyruvate---glycerone phosphotransferase subunit DhaM: ASU28_03510.
D-Glycerate => 2-Phospho-D-glycerate. D-Glycerate + ATP <=> 2-Phospho-D-glycerate + ADP (R08572, EC 2.7.1.165). Catalysed by glycerate 2-kinase: ASU28_13115.
3-Hydroxypropanal => Propane-1,3-diol. Propane-1,3-diol + NAD+ <=> 3-Hydroxypropanal + NADH + H+ (R03119, EC 1.1.1.202). Catalysed by 1,3-propanediol dehydrogenase: ASU28_12380.
Acyl-[acyl-carrier protein] => Acyl phosphate. Acyl-[acyl-carrier protein] + Orthophosphate <=> Acyl phosphate + Acyl-carrier protein (R12240, EC 2.3.1.274). Catalysed by phosphate acyltransferase: ASU28_06745.
